Aqcoe2G428300 targets (part 2 of 6)
Aquilegia coerulea, PlantRegMap

Method: promoter scan with the factor's binding motif, no further support

Genes with the motif in their promoter, continued:
Aqcoe1G449700, Aqcoe1G450800, Aqcoe1G450900, Aqcoe1G451300, Aqcoe1G451400, Aqcoe1G451600, Aqcoe1G451700, Aqcoe1G451900, Aqcoe1G452200, Aqcoe1G452700, Aqcoe1G452800, Aqcoe1G453500, Aqcoe1G453600, Aqcoe1G454100, Aqcoe1G454500, Aqcoe1G454700, Aqcoe1G455100, Aqcoe1G455200, Aqcoe1G455500, Aqcoe1G455600, Aqcoe1G455900, Aqcoe1G456000, Aqcoe1G456200, Aqcoe1G456700, Aqcoe1G456800,
Aqcoe1G456900, Aqcoe1G457300, Aqcoe1G457600, Aqcoe1G457900, Aqcoe1G458700, Aqcoe1G459100, Aqcoe1G459700, Aqcoe1G459800, Aqcoe1G459900, Aqcoe1G460200, Aqcoe1G460300, Aqcoe1G460400, Aqcoe1G460500, Aqcoe1G461200, Aqcoe1G461400, Aqcoe1G461500, Aqcoe1G461600, Aqcoe1G461900, Aqcoe1G462000, Aqcoe1G462200, Aqcoe1G462300, Aqcoe1G463100, Aqcoe1G464600, Aqcoe1G464700, Aqcoe1G465100,
Aqcoe1G465300, Aqcoe1G465400, Aqcoe1G465600, Aqcoe1G465700, Aqcoe1G465900, Aqcoe1G466300, Aqcoe1G466500, Aqcoe1G466600, Aqcoe1G466700, Aqcoe1G467000, Aqcoe1G467100, Aqcoe1G467500, Aqcoe1G467600, Aqcoe1G468200, Aqcoe1G468300, Aqcoe1G468400, Aqcoe1G468700, Aqcoe1G468800, Aqcoe1G469200, Aqcoe1G469300, Aqcoe1G469400, Aqcoe1G469800, Aqcoe1G469900, Aqcoe1G470000, Aqcoe1G470100,
Aqcoe1G470200, Aqcoe1G470400, Aqcoe1G470500, Aqcoe1G470600, Aqcoe1G470700, Aqcoe1G470900, Aqcoe1G471200, Aqcoe1G471400, Aqcoe1G471500, Aqcoe1G471700, Aqcoe1G471800, Aqcoe1G472500, Aqcoe1G472600, Aqcoe1G472800, Aqcoe1G472900, Aqcoe1G473000, Aqcoe1G473200, Aqcoe1G473400, Aqcoe1G474900, Aqcoe1G475200, Aqcoe1G475500, Aqcoe1G475700, Aqcoe1G476100, Aqcoe1G476800, Aqcoe1G477300,
Aqcoe1G477400, Aqcoe1G477500, Aqcoe1G477600, Aqcoe1G477900, Aqcoe1G478800, Aqcoe1G478900, Aqcoe1G479100, Aqcoe1G479200, Aqcoe1G479600, Aqcoe1G479900, Aqcoe1G480000, Aqcoe1G480200, Aqcoe1G480500, Aqcoe1G480600, Aqcoe1G480700, Aqcoe1G480800, Aqcoe1G481000, Aqcoe1G481300, Aqcoe1G481400, Aqcoe1G481600, Aqcoe1G481800, Aqcoe1G481900, Aqcoe1G482100, Aqcoe1G482200, Aqcoe1G482300,
Aqcoe1G482400, Aqcoe1G482500, Aqcoe1G482600, Aqcoe1G482800, Aqcoe1G483000, Aqcoe1G483200, Aqcoe1G483300, Aqcoe1G483400, Aqcoe1G483600, Aqcoe1G484000, Aqcoe1G484100, Aqcoe1G484200, Aqcoe1G484800, Aqcoe1G485400, Aqcoe1G485500, Aqcoe1G485600, Aqcoe1G486000, Aqcoe1G486300, Aqcoe1G486400, Aqcoe1G487000, Aqcoe1G487100, Aqcoe1G487200, Aqcoe1G487500, Aqcoe1G487600, Aqcoe1G487700,
Aqcoe1G487800, Aqcoe1G488000, Aqcoe1G488100, Aqcoe1G488300, Aqcoe1G488400, Aqcoe1G489000, Aqcoe1G489400, Aqcoe1G489600, Aqcoe1G490000, Aqcoe1G490100, Aqcoe1G490300, Aqcoe1G490500, Aqcoe1G490600, Aqcoe1G490700, Aqcoe1G490900, Aqcoe1G491000, Aqcoe1G491100, Aqcoe1G491200, Aqcoe1G491500, Aqcoe1G491600, Aqcoe1G491700, Aqcoe1G491900, Aqcoe1G492000, Aqcoe1G492600, Aqcoe1G492900,
Aqcoe1G493400, Aqcoe1G493500, Aqcoe1G493700, Aqcoe1G494000, Aqcoe1G494200, Aqcoe1G494300, Aqcoe1G494500, Aqcoe1G494600, Aqcoe1G494800, Aqcoe1G494900, Aqcoe1G495000, Aqcoe1G495500, Aqcoe1G495700, Aqcoe1G495800, Aqcoe1G495900, Aqcoe1G496000, Aqcoe1G496100, Aqcoe1G496200, Aqcoe1G496300, Aqcoe1G496700, Aqcoe1G496900, Aqcoe1G497000, Aqcoe1G497100, Aqcoe1G497300, Aqcoe1G497400,
Aqcoe1G498000, Aqcoe1G498300, Aqcoe1G498400, Aqcoe1G498500, Aqcoe1G498600, Aqcoe1G498800, Aqcoe1G499000, Aqcoe1G499100, Aqcoe1G499200, Aqcoe1G499400, Aqcoe1G499500, Aqcoe1G499600, Aqcoe1G499800, Aqcoe1G500000, Aqcoe1G500200, Aqcoe1G500400, Aqcoe1G500500, Aqcoe1G500800, Aqcoe1G501200, Aqcoe1G501700, Aqcoe1G501800, Aqcoe1G501900, Aqcoe1G502200, Aqcoe1G502300, Aqcoe1G502700,
Aqcoe1G502800, Aqcoe1G503200, Aqcoe1G503300, Aqcoe1G503900, Aqcoe2G000200, Aqcoe2G000500, Aqcoe2G000700, Aqcoe2G000900, Aqcoe2G001000, Aqcoe2G001100, Aqcoe2G001200, Aqcoe2G001300, Aqcoe2G001400, Aqcoe2G001600, Aqcoe2G001700, Aqcoe2G001800, Aqcoe2G002000, Aqcoe2G002100, Aqcoe2G002200, Aqcoe2G002600, Aqcoe2G002700, Aqcoe2G003000, Aqcoe2G003100, Aqcoe2G003400, Aqcoe2G003500,
Aqcoe2G003700, Aqcoe2G003800, Aqcoe2G003900, Aqcoe2G004000, Aqcoe2G004200, Aqcoe2G004300, Aqcoe2G004400, Aqcoe2G004500, Aqcoe2G004600, Aqcoe2G005000, Aqcoe2G005300, Aqcoe2G005400, Aqcoe2G006000, Aqcoe2G006200, Aqcoe2G006300, Aqcoe2G006900, Aqcoe2G007100, Aqcoe2G007200, Aqcoe2G007300, Aqcoe2G007400, Aqcoe2G007500, Aqcoe2G007600, Aqcoe2G007700, Aqcoe2G008000, Aqcoe2G008100,
Aqcoe2G008200, Aqcoe2G008400, Aqcoe2G008500, Aqcoe2G008600, Aqcoe2G008700, Aqcoe2G008800, Aqcoe2G009000, Aqcoe2G009300, Aqcoe2G009400, Aqcoe2G009500, Aqcoe2G009800, Aqcoe2G010000, Aqcoe2G010100, Aqcoe2G010200, Aqcoe2G010700, Aqcoe2G011500, Aqcoe2G012000, Aqcoe2G012500, Aqcoe2G012600, Aqcoe2G012800, Aqcoe2G012900, Aqcoe2G013000, Aqcoe2G013100, Aqcoe2G013400, Aqcoe2G013500,
Aqcoe2G013600, Aqcoe2G013700, Aqcoe2G013900, Aqcoe2G014100, Aqcoe2G014200, Aqcoe2G014500, Aqcoe2G014900, Aqcoe2G015100, Aqcoe2G015200, Aqcoe2G015400, Aqcoe2G015700, Aqcoe2G016000, Aqcoe2G016100, Aqcoe2G016300, Aqcoe2G016600, Aqcoe2G017000, Aqcoe2G017200, Aqcoe2G017400, Aqcoe2G017800, Aqcoe2G017900, Aqcoe2G018300, Aqcoe2G018400, Aqcoe2G018500, Aqcoe2G019900, Aqcoe2G020000,
Aqcoe2G020200, Aqcoe2G020300, Aqcoe2G020600, Aqcoe2G020700, Aqcoe2G021600, Aqcoe2G021800, Aqcoe2G021900, Aqcoe2G022200, Aqcoe2G022300, Aqcoe2G022600, Aqcoe2G023000, Aqcoe2G023100, Aqcoe2G023400, Aqcoe2G023800, Aqcoe2G024000, Aqcoe2G024200, Aqcoe2G024300, Aqcoe2G024600, Aqcoe2G025000, Aqcoe2G025100, Aqcoe2G025200, Aqcoe2G025800, Aqcoe2G025900, Aqcoe2G026100, Aqcoe2G026200,
Aqcoe2G026600, Aqcoe2G026800, Aqcoe2G026900, Aqcoe2G027200, Aqcoe2G027300, Aqcoe2G027400, Aqcoe2G028200, Aqcoe2G028400, Aqcoe2G028600, Aqcoe2G028700, Aqcoe2G028800, Aqcoe2G028900, Aqcoe2G029000, Aqcoe2G029500, Aqcoe2G029800, Aqcoe2G031000, Aqcoe2G031700, Aqcoe2G031900, Aqcoe2G032200, Aqcoe2G032500, Aqcoe2G033100, Aqcoe2G033200, Aqcoe2G033300, Aqcoe2G033500, Aqcoe2G033700,
Aqcoe2G033800, Aqcoe2G033900, Aqcoe2G034100, Aqcoe2G034500, Aqcoe2G034900, Aqcoe2G035000, Aqcoe2G035200, Aqcoe2G035600, Aqcoe2G035800, Aqcoe2G035900, Aqcoe2G036200, Aqcoe2G036300, Aqcoe2G036400, Aqcoe2G036600, Aqcoe2G036700, Aqcoe2G036800, Aqcoe2G036900, Aqcoe2G037000, Aqcoe2G037100, Aqcoe2G037200, Aqcoe2G037400, Aqcoe2G037800, Aqcoe2G037900, Aqcoe2G038100, Aqcoe2G038200,
Aqcoe2G038300, Aqcoe2G038800, Aqcoe2G038900, Aqcoe2G039100, Aqcoe2G039500, Aqcoe2G040800, Aqcoe2G040900, Aqcoe2G041200, Aqcoe2G041400, Aqcoe2G041700, Aqcoe2G042000, Aqcoe2G042100, Aqcoe2G042200, Aqcoe2G042400, Aqcoe2G042500, Aqcoe2G042600, Aqcoe2G042700, Aqcoe2G042800, Aqcoe2G042900, Aqcoe2G043100, Aqcoe2G043400, Aqcoe2G043500, Aqcoe2G043600, Aqcoe2G043700, Aqcoe2G044100,
Aqcoe2G044300, Aqcoe2G044400, Aqcoe2G044500, Aqcoe2G044800, Aqcoe2G044900, Aqcoe2G045100, Aqcoe2G045200, Aqcoe2G045400, Aqcoe2G045500, Aqcoe2G045700, Aqcoe2G045800, Aqcoe2G046200, Aqcoe2G046400, Aqcoe2G047100, Aqcoe2G047300, Aqcoe2G047400, Aqcoe2G047500, Aqcoe2G047700, Aqcoe2G048100, Aqcoe2G049000, Aqcoe2G049200, Aqcoe2G049500, Aqcoe2G049600, Aqcoe2G049700, Aqcoe2G049900,
Aqcoe2G050200, Aqcoe2G050300, Aqcoe2G051100, Aqcoe2G051200, Aqcoe2G051300, Aqcoe2G051900, Aqcoe2G052100, Aqcoe2G052200, Aqcoe2G052400, Aqcoe2G052500, Aqcoe2G053100, Aqcoe2G053300, Aqcoe2G053700, Aqcoe2G053900, Aqcoe2G054100, Aqcoe2G054300, Aqcoe2G054500, Aqcoe2G054800, Aqcoe2G055100, Aqcoe2G055200, Aqcoe2G055400, Aqcoe2G056400, Aqcoe2G056600, Aqcoe2G056700, Aqcoe2G056900,
Aqcoe2G057100, Aqcoe2G057200, Aqcoe2G057300, Aqcoe2G057400, Aqcoe2G057800, Aqcoe2G057900, Aqcoe2G058000, Aqcoe2G058400, Aqcoe2G058500, Aqcoe2G059700, Aqcoe2G059800, Aqcoe2G059900, Aqcoe2G060200, Aqcoe2G060300, Aqcoe2G060500, Aqcoe2G060600, Aqcoe2G061300, Aqcoe2G061400, Aqcoe2G061500, Aqcoe2G061800, Aqcoe2G062000, Aqcoe2G062500, Aqcoe2G063200, Aqcoe2G063300, Aqcoe2G063400,
Aqcoe2G063900, Aqcoe2G064200, Aqcoe2G064300, Aqcoe2G064400, Aqcoe2G064700, Aqcoe2G065100, Aqcoe2G065400, Aqcoe2G065600, Aqcoe2G066000, Aqcoe2G066300, Aqcoe2G066500, Aqcoe2G066700, Aqcoe2G066800, Aqcoe2G067000, Aqcoe2G067100, Aqcoe2G067300, Aqcoe2G067400, Aqcoe2G067900, Aqcoe2G068000, Aqcoe2G068100, Aqcoe2G068200, Aqcoe2G068400, Aqcoe2G068600, Aqcoe2G069100, Aqcoe2G069400,
Aqcoe2G069500, Aqcoe2G069600, Aqcoe2G069700, Aqcoe2G069800, Aqcoe2G070300, Aqcoe2G070400, Aqcoe2G070600, Aqcoe2G071000, Aqcoe2G071100, Aqcoe2G071200, Aqcoe2G071700, Aqcoe2G072100, Aqcoe2G072400, Aqcoe2G072900, Aqcoe2G073000, Aqcoe2G073100, Aqcoe2G073500, Aqcoe2G073800, Aqcoe2G073900, Aqcoe2G074000, Aqcoe2G074300, Aqcoe2G074400, Aqcoe2G074500, Aqcoe2G074700, Aqcoe2G074800,
Aqcoe2G075400, Aqcoe2G075600, Aqcoe2G075800, Aqcoe2G075900, Aqcoe2G076100, Aqcoe2G076200, Aqcoe2G076500, Aqcoe2G077200, Aqcoe2G077500, Aqcoe2G078000, Aqcoe2G078100, Aqcoe2G078400, Aqcoe2G078500, Aqcoe2G078700, Aqcoe2G078900, Aqcoe2G079100, Aqcoe2G079200, Aqcoe2G079600, Aqcoe2G079700, Aqcoe2G080500, Aqcoe2G080700, Aqcoe2G080900, Aqcoe2G081000, Aqcoe2G081200, Aqcoe2G081500,
Aqcoe2G081600, Aqcoe2G081700, Aqcoe2G082100, Aqcoe2G082500, Aqcoe2G082600, Aqcoe2G082800, Aqcoe2G083100, Aqcoe2G083500, Aqcoe2G083600, Aqcoe2G083700, Aqcoe2G084300, Aqcoe2G084400, Aqcoe2G084500, Aqcoe2G084700, Aqcoe2G085100, Aqcoe2G085200, Aqcoe2G085300, Aqcoe2G085800, Aqcoe2G086300, Aqcoe2G086400, Aqcoe2G087000, Aqcoe2G087300, Aqcoe2G087600, Aqcoe2G087800, Aqcoe2G088200,
Aqcoe2G088700, Aqcoe2G088800, Aqcoe2G089400, Aqcoe2G089700, Aqcoe2G089800, Aqcoe2G090000, Aqcoe2G090100, Aqcoe2G090400, Aqcoe2G090700, Aqcoe2G091000, Aqcoe2G091400, Aqcoe2G091600, Aqcoe2G092400, Aqcoe2G092600, Aqcoe2G092900, Aqcoe2G093000, Aqcoe2G093100, Aqcoe2G093300, Aqcoe2G093700, Aqcoe2G094400, Aqcoe2G095300, Aqcoe2G095400, Aqcoe2G095500, Aqcoe2G095600, Aqcoe2G095900,
Aqcoe2G096400, Aqcoe2G096700, Aqcoe2G097500, Aqcoe2G097800, Aqcoe2G097900, Aqcoe2G098600, Aqcoe2G099100, Aqcoe2G099600, Aqcoe2G099700, Aqcoe2G099800, Aqcoe2G101000, Aqcoe2G101600, Aqcoe2G101700, Aqcoe2G102200, Aqcoe2G102800, Aqcoe2G103200, Aqcoe2G103600, Aqcoe2G104100, Aqcoe2G104300, Aqcoe2G104600, Aqcoe2G104700, Aqcoe2G105300, Aqcoe2G105400, Aqcoe2G105600, Aqcoe2G105700,
Aqcoe2G105900, Aqcoe2G106000, Aqcoe2G106100, Aqcoe2G106400, Aqcoe2G106700, Aqcoe2G106800, Aqcoe2G106900, Aqcoe2G107200, Aqcoe2G107300, Aqcoe2G108100, Aqcoe2G108300, Aqcoe2G108900, Aqcoe2G109000, Aqcoe2G109100, Aqcoe2G109400, Aqcoe2G109600, Aqcoe2G110000, Aqcoe2G110400, Aqcoe2G110900, Aqcoe2G111100, Aqcoe2G111200, Aqcoe2G111400, Aqcoe2G111600, Aqcoe2G112300, Aqcoe2G112400,
Aqcoe2G112500, Aqcoe2G112800, Aqcoe2G113300, Aqcoe2G113400, Aqcoe2G114000, Aqcoe2G114100, Aqcoe2G114200, Aqcoe2G114400, Aqcoe2G115100, Aqcoe2G115200, Aqcoe2G115300, Aqcoe2G115600, Aqcoe2G115900, Aqcoe2G116000, Aqcoe2G116200, Aqcoe2G116400, Aqcoe2G116500, Aqcoe2G116600, Aqcoe2G117300, Aqcoe2G117400, Aqcoe2G117600, Aqcoe2G117700, Aqcoe2G117800, Aqcoe2G118000, Aqcoe2G118800,
Aqcoe2G119000, Aqcoe2G119300, Aqcoe2G119600, Aqcoe2G119800, Aqcoe2G120200, Aqcoe2G120300, Aqcoe2G120400, Aqcoe2G121000, Aqcoe2G121100, Aqcoe2G121500, Aqcoe2G121600, Aqcoe2G121800, Aqcoe2G122100, Aqcoe2G122200, Aqcoe2G122300, Aqcoe2G122500, Aqcoe2G122700, Aqcoe2G123000, Aqcoe2G123300, Aqcoe2G123400, Aqcoe2G123600, Aqcoe2G123700, Aqcoe2G124000, Aqcoe2G124200, Aqcoe2G124700,
Aqcoe2G125500, Aqcoe2G126100, Aqcoe2G126800, Aqcoe2G127000, Aqcoe2G127100, Aqcoe2G128300, Aqcoe2G128400, Aqcoe2G128500, Aqcoe2G129000, Aqcoe2G129400, Aqcoe2G129500, Aqcoe2G129800, Aqcoe2G129900, Aqcoe2G130600, Aqcoe2G131100, Aqcoe2G131900, Aqcoe2G132200, Aqcoe2G132800, Aqcoe2G132900, Aqcoe2G133000, Aqcoe2G133200, Aqcoe2G134100, Aqcoe2G134500, Aqcoe2G134600, Aqcoe2G135000,
Aqcoe2G135300, Aqcoe2G136300, Aqcoe2G136700, Aqcoe2G137000, Aqcoe2G137400, Aqcoe2G137700, Aqcoe2G137900, Aqcoe2G138000, Aqcoe2G138100, Aqcoe2G138400, Aqcoe2G138500, Aqcoe2G138700, Aqcoe2G138800, Aqcoe2G138900, Aqcoe2G139100, Aqcoe2G140100, Aqcoe2G140700, Aqcoe2G141000, Aqcoe2G141100, Aqcoe2G141700, Aqcoe2G142000, Aqcoe2G142300, Aqcoe2G142600, Aqcoe2G142700, Aqcoe2G142800,
Aqcoe2G143100, Aqcoe2G143400, Aqcoe2G143500, Aqcoe2G143800, Aqcoe2G144000, Aqcoe2G144100, Aqcoe2G144400, Aqcoe2G144500, Aqcoe2G144800, Aqcoe2G145200, Aqcoe2G145700, Aqcoe2G145800, Aqcoe2G146200, Aqcoe2G146300, Aqcoe2G146600, Aqcoe2G146700, Aqcoe2G147200, Aqcoe2G147500, Aqcoe2G147800, Aqcoe2G148000, Aqcoe2G148100, Aqcoe2G148200, Aqcoe2G148700, Aqcoe2G149800, Aqcoe2G149900,
Aqcoe2G150200, Aqcoe2G150600, Aqcoe2G150900, Aqcoe2G151000, Aqcoe2G151300, Aqcoe2G151400, Aqcoe2G151700, Aqcoe2G151800, Aqcoe2G152000, Aqcoe2G152100, Aqcoe2G152200, Aqcoe2G152300, Aqcoe2G152400, Aqcoe2G152600, Aqcoe2G152800, Aqcoe2G152900, Aqcoe2G153000, Aqcoe2G153100, Aqcoe2G153200, Aqcoe2G153400, Aqcoe2G153500, Aqcoe2G153900, Aqcoe2G154100, Aqcoe2G154300, Aqcoe2G154400,
Aqcoe2G154600, Aqcoe2G154700, Aqcoe2G155000, Aqcoe2G155100, Aqcoe2G155400, Aqcoe2G155500, Aqcoe2G156000, Aqcoe2G156200, Aqcoe2G156300, Aqcoe2G156400, Aqcoe2G156500, Aqcoe2G156600, Aqcoe2G157000, Aqcoe2G157200, Aqcoe2G157300, Aqcoe2G157400, Aqcoe2G158600, Aqcoe2G158800, Aqcoe2G158900, Aqcoe2G159000, Aqcoe2G159300, Aqcoe2G159600, Aqcoe2G159700, Aqcoe2G159800, Aqcoe2G159900,
Aqcoe2G160000, Aqcoe2G160100, Aqcoe2G160400, Aqcoe2G160500, Aqcoe2G160600, Aqcoe2G160900, Aqcoe2G161200, Aqcoe2G161500, Aqcoe2G161600, Aqcoe2G161700, Aqcoe2G162200, Aqcoe2G162400, Aqcoe2G162600, Aqcoe2G162700, Aqcoe2G162800, Aqcoe2G162900, Aqcoe2G163300, Aqcoe2G163900, Aqcoe2G164500, Aqcoe2G164600, Aqcoe2G164700, Aqcoe2G166100, Aqcoe2G166200, Aqcoe2G167000, Aqcoe2G167100,
Aqcoe2G167500, Aqcoe2G167600, Aqcoe2G167700, Aqcoe2G167800, Aqcoe2G168200, Aqcoe2G168400, Aqcoe2G168600, Aqcoe2G168800, Aqcoe2G168900, Aqcoe2G169100, Aqcoe2G169400, Aqcoe2G169500, Aqcoe2G169800, Aqcoe2G170500, Aqcoe2G170600, Aqcoe2G170700, Aqcoe2G170900, Aqcoe2G171000, Aqcoe2G171100, Aqcoe2G171400, Aqcoe2G171500, Aqcoe2G171700, Aqcoe2G172500, Aqcoe2G172900, Aqcoe2G173200,
Aqcoe2G173300, Aqcoe2G173700, Aqcoe2G174700, Aqcoe2G174800, Aqcoe2G175500, Aqcoe2G175700, Aqcoe2G175800, Aqcoe2G176000, Aqcoe2G176100, Aqcoe2G176200, Aqcoe2G176300, Aqcoe2G176900, Aqcoe2G177700, Aqcoe2G177800, Aqcoe2G177900, Aqcoe2G178100, Aqcoe2G178300, Aqcoe2G178400, Aqcoe2G178500, Aqcoe2G178600, Aqcoe2G178800, Aqcoe2G179000, Aqcoe2G179100, Aqcoe2G180200, Aqcoe2G180500,
Aqcoe2G180900, Aqcoe2G181400, Aqcoe2G181500, Aqcoe2G181800, Aqcoe2G181900, Aqcoe2G182200, Aqcoe2G182300, Aqcoe2G182400, Aqcoe2G183500, Aqcoe2G183600, Aqcoe2G183900, Aqcoe2G184300, Aqcoe2G184400, Aqcoe2G184800, Aqcoe2G185000, Aqcoe2G185100, Aqcoe2G186400, Aqcoe2G186500, Aqcoe2G186600, Aqcoe2G187000, Aqcoe2G187300, Aqcoe2G188200, Aqcoe2G188500, Aqcoe2G188800, Aqcoe2G189000,
Aqcoe2G189200, Aqcoe2G189400, Aqcoe2G189900, Aqcoe2G190100, Aqcoe2G190400, Aqcoe2G190500, Aqcoe2G190900, Aqcoe2G193900, Aqcoe2G194200, Aqcoe2G194400, Aqcoe2G194500, Aqcoe2G194800, Aqcoe2G194900, Aqcoe2G195400, Aqcoe2G196400, Aqcoe2G197200, Aqcoe2G197500, Aqcoe2G197600, Aqcoe2G198400, Aqcoe2G199100, Aqcoe2G199200, Aqcoe2G199300, Aqcoe2G199900, Aqcoe2G200300, Aqcoe2G202300,
Aqcoe2G202700, Aqcoe2G202900, Aqcoe2G203100, Aqcoe2G203200, Aqcoe2G203500, Aqcoe2G204000, Aqcoe2G204200, Aqcoe2G204600, Aqcoe2G204700, Aqcoe2G205000, Aqcoe2G205500, Aqcoe2G205600, Aqcoe2G205700, Aqcoe2G206000, Aqcoe2G206100, Aqcoe2G206400, Aqcoe2G206500, Aqcoe2G207200, Aqcoe2G207400, Aqcoe2G207500, Aqcoe2G207600, Aqcoe2G207700, Aqcoe2G208100, Aqcoe2G208700, Aqcoe2G209300,
Aqcoe2G209500, Aqcoe2G209600, Aqcoe2G209700, Aqcoe2G209800, Aqcoe2G210300, Aqcoe2G211000, Aqcoe2G211100, Aqcoe2G211200, Aqcoe2G211700, Aqcoe2G211800, Aqcoe2G212600, Aqcoe2G212800, Aqcoe2G212900, Aqcoe2G213000, Aqcoe2G213300, Aqcoe2G213400, Aqcoe2G213500, Aqcoe2G213700, Aqcoe2G213900, Aqcoe2G214000, Aqcoe2G214300, Aqcoe2G214600, Aqcoe2G215000, Aqcoe2G215100, Aqcoe2G215300,
Aqcoe2G215400, Aqcoe2G215600, Aqcoe2G216500, Aqcoe2G216900, Aqcoe2G217200, Aqcoe2G217900, Aqcoe2G218200, Aqcoe2G218600, Aqcoe2G218700, Aqcoe2G219200, Aqcoe2G219500, Aqcoe2G219800, Aqcoe2G219900, Aqcoe2G220400, Aqcoe2G220600, Aqcoe2G220800, Aqcoe2G221000, Aqcoe2G221800, Aqcoe2G222100, Aqcoe2G222400, Aqcoe2G223100, Aqcoe2G223200, Aqcoe2G223300, Aqcoe2G223500, Aqcoe2G223700,
Aqcoe2G223800, Aqcoe2G223900, Aqcoe2G224000, Aqcoe2G224400, Aqcoe2G224700, Aqcoe2G225000, Aqcoe2G225600, Aqcoe2G225800, Aqcoe2G226100, Aqcoe2G226200, Aqcoe2G226300, Aqcoe2G226700, Aqcoe2G227800, Aqcoe2G228300, Aqcoe2G228400, Aqcoe2G228700, Aqcoe2G229000, Aqcoe2G229400, Aqcoe2G229700, Aqcoe2G229800, Aqcoe2G229900, Aqcoe2G230300, Aqcoe2G230600, Aqcoe2G231000, Aqcoe2G231300,
Aqcoe2G231400, Aqcoe2G231600, Aqcoe2G231800, Aqcoe2G232000, Aqcoe2G232100, Aqcoe2G232300, Aqcoe2G232600, Aqcoe2G232800, Aqcoe2G233000, Aqcoe2G233100, Aqcoe2G234600, Aqcoe2G234800, Aqcoe2G234900, Aqcoe2G235000, Aqcoe2G235200, Aqcoe2G235700, Aqcoe2G235800, Aqcoe2G236400, Aqcoe2G236800, Aqcoe2G237100, Aqcoe2G237400, Aqcoe2G237600, Aqcoe2G237800, Aqcoe2G237900, Aqcoe2G238000,
Aqcoe2G238100, Aqcoe2G238700, Aqcoe2G238800, Aqcoe2G238900, Aqcoe2G239200, Aqcoe2G239400, Aqcoe2G239700, Aqcoe2G239800, Aqcoe2G240000, Aqcoe2G240200, Aqcoe2G240500, Aqcoe2G240600, Aqcoe2G240700, Aqcoe2G241000, Aqcoe2G241300, Aqcoe2G242800, Aqcoe2G243400, Aqcoe2G244300, Aqcoe2G244500, Aqcoe2G244600, Aqcoe2G244900, Aqcoe2G245700, Aqcoe2G245900, Aqcoe2G246300, Aqcoe2G246600,
Aqcoe2G246700, Aqcoe2G246900, Aqcoe2G247300, Aqcoe2G247500, Aqcoe2G247900, Aqcoe2G250200, Aqcoe2G250300, Aqcoe2G251300, Aqcoe2G251500, Aqcoe2G252500, Aqcoe2G252600, Aqcoe2G253200, Aqcoe2G254200, Aqcoe2G254700, Aqcoe2G255200, Aqcoe2G255300, Aqcoe2G255400, Aqcoe2G255500, Aqcoe2G255700, Aqcoe2G255900, Aqcoe2G256200, Aqcoe2G256400, Aqcoe2G256700, Aqcoe2G256800, Aqcoe2G256900,
Aqcoe2G257000, Aqcoe2G257600, Aqcoe2G257900, Aqcoe2G258200, Aqcoe2G258300, Aqcoe2G259200, Aqcoe2G259300, Aqcoe2G259400, Aqcoe2G259900, Aqcoe2G260000, Aqcoe2G260100, Aqcoe2G260200, Aqcoe2G260700, Aqcoe2G260800, Aqcoe2G260900, Aqcoe2G261000, Aqcoe2G262800, Aqcoe2G262900, Aqcoe2G263100, Aqcoe2G263300, Aqcoe2G263400, Aqcoe2G263500, Aqcoe2G263600, Aqcoe2G263700, Aqcoe2G264300,
Aqcoe2G264600, Aqcoe2G264700, Aqcoe2G264900, Aqcoe2G265000, Aqcoe2G265100, Aqcoe2G265500, Aqcoe2G265600, Aqcoe2G265700, Aqcoe2G265800, Aqcoe2G265900, Aqcoe2G266000, Aqcoe2G266200, Aqcoe2G266900, Aqcoe2G267100, Aqcoe2G267300, Aqcoe2G267700, Aqcoe2G268000, Aqcoe2G268200, Aqcoe2G268800, Aqcoe2G269100, Aqcoe2G270100, Aqcoe2G270300, Aqcoe2G270600, Aqcoe2G271000, Aqcoe2G271100,
Aqcoe2G271300, Aqcoe2G271500, Aqcoe2G271700, Aqcoe2G271800, Aqcoe2G272000, Aqcoe2G272300, Aqcoe2G272400, Aqcoe2G272600, Aqcoe2G272800, Aqcoe2G273000, Aqcoe2G273700, Aqcoe2G273900, Aqcoe2G274100, Aqcoe2G274200, Aqcoe2G274900, Aqcoe2G275100, Aqcoe2G275200, Aqcoe2G275300, Aqcoe2G275400, Aqcoe2G275500, Aqcoe2G275700, Aqcoe2G276000, Aqcoe2G276100, Aqcoe2G276400, Aqcoe2G277100,
Aqcoe2G277200, Aqcoe2G277300, Aqcoe2G277400, Aqcoe2G277700, Aqcoe2G278100, Aqcoe2G278300, Aqcoe2G278400, Aqcoe2G278500, Aqcoe2G279000, Aqcoe2G279100, Aqcoe2G279300, Aqcoe2G279500, Aqcoe2G279800, Aqcoe2G280000, Aqcoe2G280200, Aqcoe2G280900, Aqcoe2G281500, Aqcoe2G281600, Aqcoe2G282100, Aqcoe2G282200, Aqcoe2G282400, Aqcoe2G282600, Aqcoe2G282900, Aqcoe2G283200, Aqcoe2G283300,
Aqcoe2G283500, Aqcoe2G283600, Aqcoe2G284800, Aqcoe2G284900, Aqcoe2G285000, Aqcoe2G285100, Aqcoe2G285200, Aqcoe2G285300, Aqcoe2G285500, Aqcoe2G285600, Aqcoe2G285800, Aqcoe2G286200, Aqcoe2G286400, Aqcoe2G286900, Aqcoe2G287400, Aqcoe2G287700, Aqcoe2G287800, Aqcoe2G288000, Aqcoe2G288100, Aqcoe2G288200, Aqcoe2G289100, Aqcoe2G289800, Aqcoe2G289900, Aqcoe2G290000, Aqcoe2G290100,
Aqcoe2G290200, Aqcoe2G291000, Aqcoe2G291100, Aqcoe2G291200, Aqcoe2G291500, Aqcoe2G291700, Aqcoe2G291900, Aqcoe2G292000, Aqcoe2G292100, Aqcoe2G292500, Aqcoe2G292600, Aqcoe2G292900, Aqcoe2G293000, Aqcoe2G293100, Aqcoe2G293300, Aqcoe2G293700, Aqcoe2G293800, Aqcoe2G293900, Aqcoe2G294800, Aqcoe2G295100, Aqcoe2G295300, Aqcoe2G295800, Aqcoe2G295900, Aqcoe2G296000, Aqcoe2G296200,
Aqcoe2G296400, Aqcoe2G296500, Aqcoe2G296600, Aqcoe2G296700, Aqcoe2G296900, Aqcoe2G297100, Aqcoe2G297200, Aqcoe2G297300, Aqcoe2G297400, Aqcoe2G297500, Aqcoe2G297700, Aqcoe2G297900, Aqcoe2G298000, Aqcoe2G298200, Aqcoe2G298700, Aqcoe2G298900, Aqcoe2G299700, Aqcoe2G300300, Aqcoe2G300600, Aqcoe2G300800, Aqcoe2G301100, Aqcoe2G301800, Aqcoe2G302000, Aqcoe2G302100, Aqcoe2G302300,
Aqcoe2G302900, Aqcoe2G303500, Aqcoe2G303800, Aqcoe2G304100, Aqcoe2G304200, Aqcoe2G304400, Aqcoe2G304500, Aqcoe2G304900, Aqcoe2G305000, Aqcoe2G305500, Aqcoe2G305600, Aqcoe2G305900, Aqcoe2G306000, Aqcoe2G306100, Aqcoe2G306200, Aqcoe2G306700, Aqcoe2G306900, Aqcoe2G307000, Aqcoe2G307100, Aqcoe2G307500, Aqcoe2G307600, Aqcoe2G307700, Aqcoe2G307900, Aqcoe2G308000, Aqcoe2G308300,
Aqcoe2G308400, Aqcoe2G308900, Aqcoe2G309200, Aqcoe2G309400, Aqcoe2G309600, Aqcoe2G309700, Aqcoe2G309800, Aqcoe2G310000, Aqcoe2G310100, Aqcoe2G310200, Aqcoe2G310300, Aqcoe2G310400, Aqcoe2G310500, Aqcoe2G311000, Aqcoe2G311300, Aqcoe2G311400, Aqcoe2G311500, Aqcoe2G312000, Aqcoe2G312200, Aqcoe2G312600, Aqcoe2G313000, Aqcoe2G313100, Aqcoe2G313400, Aqcoe2G313500, Aqcoe2G313800,
Aqcoe2G314500, Aqcoe2G315200, Aqcoe2G315500, Aqcoe2G315600, Aqcoe2G315700, Aqcoe2G315900, Aqcoe2G316100, Aqcoe2G316200, Aqcoe2G316300, Aqcoe2G316600, Aqcoe2G317000, Aqcoe2G317100, Aqcoe2G317200, Aqcoe2G317300, Aqcoe2G317400, Aqcoe2G317500, Aqcoe2G317800, Aqcoe2G318400, Aqcoe2G318500, Aqcoe2G318600, Aqcoe2G319300, Aqcoe2G319400, Aqcoe2G319500, Aqcoe2G319700, Aqcoe2G319800,
Aqcoe2G319900, Aqcoe2G320000, Aqcoe2G320100, Aqcoe2G320200, Aqcoe2G320400, Aqcoe2G320500, Aqcoe2G320800, Aqcoe2G320900, Aqcoe2G321100, Aqcoe2G321300, Aqcoe2G321400, Aqcoe2G321600, Aqcoe2G322500, Aqcoe2G322700, Aqcoe2G322800, Aqcoe2G322900, Aqcoe2G323100, Aqcoe2G323300, Aqcoe2G323400, Aqcoe2G323500, Aqcoe2G323800, Aqcoe2G323900, Aqcoe2G324000, Aqcoe2G324100, Aqcoe2G324200,
Aqcoe2G324300, Aqcoe2G324400, Aqcoe2G324600, Aqcoe2G325000, Aqcoe2G325300, Aqcoe2G325400, Aqcoe2G326300, Aqcoe2G326400, Aqcoe2G326800, Aqcoe2G326900, Aqcoe2G327200, Aqcoe2G327300, Aqcoe2G327500, Aqcoe2G327600, Aqcoe2G327900, Aqcoe2G328000, Aqcoe2G328200, Aqcoe2G328300, Aqcoe2G328600, Aqcoe2G329000, Aqcoe2G329400, Aqcoe2G329600, Aqcoe2G330000, Aqcoe2G330100, Aqcoe2G330200,
Aqcoe2G330300, Aqcoe2G330400, Aqcoe2G330500, Aqcoe2G330600, Aqcoe2G331000, Aqcoe2G331300, Aqcoe2G331400, Aqcoe2G332000, Aqcoe2G332300, Aqcoe2G332400, Aqcoe2G332500, Aqcoe2G332700, Aqcoe2G333200, Aqcoe2G333300, Aqcoe2G333500, Aqcoe2G333700, Aqcoe2G333800, Aqcoe2G333900, Aqcoe2G334000, Aqcoe2G334300, Aqcoe2G334400, Aqcoe2G334500, Aqcoe2G334600, Aqcoe2G335300, Aqcoe2G335400,
Aqcoe2G335600, Aqcoe2G335700, Aqcoe2G336000, Aqcoe2G336100, Aqcoe2G336500, Aqcoe2G336700, Aqcoe2G336800, Aqcoe2G337600, Aqcoe2G337800, Aqcoe2G337900, Aqcoe2G338000, Aqcoe2G338100, Aqcoe2G338300, Aqcoe2G338400, Aqcoe2G338500, Aqcoe2G338800, Aqcoe2G338900, Aqcoe2G339000, Aqcoe2G339100, Aqcoe2G339200, Aqcoe2G339400, Aqcoe2G339500, Aqcoe2G339700, Aqcoe2G339800, Aqcoe2G339900,
Aqcoe2G340000, Aqcoe2G340500, Aqcoe2G340600, Aqcoe2G340700, Aqcoe2G341200, Aqcoe2G341400, Aqcoe2G341500, Aqcoe2G341600, Aqcoe2G341700, Aqcoe2G341800, Aqcoe2G342100, Aqcoe2G342600, Aqcoe2G342800, Aqcoe2G343100, Aqcoe2G343400, Aqcoe2G343600, Aqcoe2G343900, Aqcoe2G344500, Aqcoe2G344700, Aqcoe2G344800, Aqcoe2G344900, Aqcoe2G345000, Aqcoe2G345200, Aqcoe2G345400, Aqcoe2G346400,
Aqcoe2G346600, Aqcoe2G347500, Aqcoe2G348100, Aqcoe2G348300, Aqcoe2G348500, Aqcoe2G348800, Aqcoe2G348900, Aqcoe2G349000, Aqcoe2G349100, Aqcoe2G349200, Aqcoe2G349400, Aqcoe2G349700, Aqcoe2G350000, Aqcoe2G350100, Aqcoe2G350200, Aqcoe2G350300, Aqcoe2G350500, Aqcoe2G350600, Aqcoe2G350700, Aqcoe2G351500, Aqcoe2G351800, Aqcoe2G351900, Aqcoe2G352200, Aqcoe2G352500, Aqcoe2G352600,
Aqcoe2G352700, Aqcoe2G353200, Aqcoe2G353500, Aqcoe2G354800, Aqcoe2G355100, Aqcoe2G355500, Aqcoe2G355700, Aqcoe2G355800, Aqcoe2G355900, Aqcoe2G356000, Aqcoe2G356200, Aqcoe2G356300, Aqcoe2G356400, Aqcoe2G356500, Aqcoe2G357000, Aqcoe2G357200, Aqcoe2G357300, Aqcoe2G357400, Aqcoe2G358300, Aqcoe2G358400, Aqcoe2G358500, Aqcoe2G358600, Aqcoe2G358700, Aqcoe2G359300, Aqcoe2G359400,
Aqcoe2G359500, Aqcoe2G359800, Aqcoe2G359900, Aqcoe2G360000, Aqcoe2G360200, Aqcoe2G360500, Aqcoe2G360900, Aqcoe2G361100, Aqcoe2G361200, Aqcoe2G361300, Aqcoe2G361400, Aqcoe2G362100, Aqcoe2G362200, Aqcoe2G362300, Aqcoe2G362400, Aqcoe2G362500, Aqcoe2G362600, Aqcoe2G362800, Aqcoe2G362900, Aqcoe2G363100, Aqcoe2G363200, Aqcoe2G363400, Aqcoe2G363500, Aqcoe2G363600, Aqcoe2G363800,
Aqcoe2G363900, Aqcoe2G364300, Aqcoe2G364600, Aqcoe2G365100, Aqcoe2G365500, Aqcoe2G366000, Aqcoe2G366300, Aqcoe2G367000, Aqcoe2G367100, Aqcoe2G367200, Aqcoe2G367400, Aqcoe2G367500, Aqcoe2G367800, Aqcoe2G368100, Aqcoe2G368500, Aqcoe2G368700, Aqcoe2G369500, Aqcoe2G369900, Aqcoe2G370000, Aqcoe2G370200, Aqcoe2G371300, Aqcoe2G372100, Aqcoe2G372200, Aqcoe2G372500, Aqcoe2G373000,
Aqcoe2G373400, Aqcoe2G373500, Aqcoe2G373800, Aqcoe2G373900, Aqcoe2G375000, Aqcoe2G375200, Aqcoe2G375300, Aqcoe2G375400, Aqcoe2G375800, Aqcoe2G376000, Aqcoe2G376800, Aqcoe2G377100, Aqcoe2G377200, Aqcoe2G377600, Aqcoe2G377800, Aqcoe2G377900, Aqcoe2G378200, Aqcoe2G378400, Aqcoe2G378500, Aqcoe2G379700, Aqcoe2G379800, Aqcoe2G379900, Aqcoe2G380200, Aqcoe2G380500, Aqcoe2G381400,
Aqcoe2G381600, Aqcoe2G382100, Aqcoe2G383000, Aqcoe2G383400, Aqcoe2G383700, Aqcoe2G383800, Aqcoe2G384000, Aqcoe2G384100, Aqcoe2G384200, Aqcoe2G384400, Aqcoe2G384500, Aqcoe2G384600, Aqcoe2G384900, Aqcoe2G385000, Aqcoe2G385100, Aqcoe2G385200, Aqcoe2G385400, Aqcoe2G385500, Aqcoe2G385600, Aqcoe2G385900, Aqcoe2G386200, Aqcoe2G386500, Aqcoe2G386800, Aqcoe2G387200, Aqcoe2G387400,
Aqcoe2G387600, Aqcoe2G387700, Aqcoe2G388000, Aqcoe2G388100, Aqcoe2G388500, Aqcoe2G388700, Aqcoe2G388900, Aqcoe2G389200, Aqcoe2G389300, Aqcoe2G389600, Aqcoe2G389700, Aqcoe2G390000, Aqcoe2G390300, Aqcoe2G390400, Aqcoe2G390500, Aqcoe2G390800, Aqcoe2G390900, Aqcoe2G391000, Aqcoe2G391100, Aqcoe2G391200, Aqcoe2G391400, Aqcoe2G391700, Aqcoe2G391800, Aqcoe2G392000, Aqcoe2G392100,
Aqcoe2G392500, Aqcoe2G393600, Aqcoe2G393900, Aqcoe2G394200, Aqcoe2G394600, Aqcoe2G394900, Aqcoe2G395000, Aqcoe2G395100, Aqcoe2G395500, Aqcoe2G395600, Aqcoe2G395800, Aqcoe2G396000, Aqcoe2G396400, Aqcoe2G396700, Aqcoe2G396800, Aqcoe2G397000, Aqcoe2G397200, Aqcoe2G397400, Aqcoe2G397900, Aqcoe2G398400, Aqcoe2G398500, Aqcoe2G398700, Aqcoe2G398800, Aqcoe2G399100, Aqcoe2G399300,
Aqcoe2G399400, Aqcoe2G399500, Aqcoe2G400100, Aqcoe2G400300, Aqcoe2G400400, Aqcoe2G400500, Aqcoe2G400700, Aqcoe2G401300, Aqcoe2G401400, Aqcoe2G401700, Aqcoe2G401800, Aqcoe2G402200, Aqcoe2G402300, Aqcoe2G402400, Aqcoe2G402500, Aqcoe2G402600, Aqcoe2G402800, Aqcoe2G403300, Aqcoe2G403400, Aqcoe2G403700, Aqcoe2G404400, Aqcoe2G404600, Aqcoe2G404700, Aqcoe2G404900, Aqcoe2G405000,
Aqcoe2G405200, Aqcoe2G405300, Aqcoe2G405500, Aqcoe2G406100, Aqcoe2G406300, Aqcoe2G406400, Aqcoe2G406800, Aqcoe2G406900, Aqcoe2G407000, Aqcoe2G407200, Aqcoe2G407400, Aqcoe2G407600, Aqcoe2G407800, Aqcoe2G408400, Aqcoe2G408600, Aqcoe2G408700, Aqcoe2G408800, Aqcoe2G408900, Aqcoe2G409100, Aqcoe2G409200, Aqcoe2G409400, Aqcoe2G409600, Aqcoe2G409700, Aqcoe2G409800, Aqcoe2G410000,
Aqcoe2G410400, Aqcoe2G410700, Aqcoe2G410900, Aqcoe2G411000, Aqcoe2G411200, Aqcoe2G411800, Aqcoe2G412000, Aqcoe2G412300, Aqcoe2G412600, Aqcoe2G412700, Aqcoe2G412900, Aqcoe2G413100, Aqcoe2G413400, Aqcoe2G413600, Aqcoe2G413900, Aqcoe2G414700, Aqcoe2G414900, Aqcoe2G415200, Aqcoe2G415300, Aqcoe2G415400, Aqcoe2G415600, Aqcoe2G415700, Aqcoe2G415900, Aqcoe2G416100, Aqcoe2G416500,
Aqcoe2G416600, Aqcoe2G417300, Aqcoe2G417500, Aqcoe2G417700, Aqcoe2G417800, Aqcoe2G418000, Aqcoe2G419000, Aqcoe2G419100, Aqcoe2G419200, Aqcoe2G419300, Aqcoe2G419400, Aqcoe2G419600, Aqcoe2G419700, Aqcoe2G419900, Aqcoe2G420300, Aqcoe2G420800, Aqcoe2G420900, Aqcoe2G421000, Aqcoe2G421100, Aqcoe2G421600, Aqcoe2G421700, Aqcoe2G422000, Aqcoe2G422300, Aqcoe2G422500, Aqcoe2G422800,
Aqcoe2G422900, Aqcoe2G423000, Aqcoe2G423100, Aqcoe2G423200, Aqcoe2G423500, Aqcoe2G423700, Aqcoe2G424000, Aqcoe2G424100, Aqcoe2G424600, Aqcoe2G424700, Aqcoe2G425200, Aqcoe2G425400, Aqcoe2G425500, Aqcoe2G425600, Aqcoe2G425900, Aqcoe2G426300, Aqcoe2G426400, Aqcoe2G426500, Aqcoe2G426700, Aqcoe2G426800, Aqcoe2G426900, Aqcoe2G427100, Aqcoe2G427400, Aqcoe2G427600, Aqcoe2G427900,
Aqcoe2G428000, Aqcoe2G428400, Aqcoe2G428900, Aqcoe2G429000, Aqcoe2G429100, Aqcoe2G429200, Aqcoe2G429500, Aqcoe2G429600, Aqcoe2G429700, Aqcoe2G429800, Aqcoe2G429900, Aqcoe2G430200, Aqcoe2G430500, Aqcoe2G430600, Aqcoe2G431000, Aqcoe2G431100, Aqcoe2G432100, Aqcoe2G432200, Aqcoe2G432500, Aqcoe2G432700, Aqcoe2G432800, Aqcoe2G433000, Aqcoe2G433300, Aqcoe2G433400, Aqcoe2G433500,
Aqcoe2G433700, Aqcoe2G433800, Aqcoe2G434300, Aqcoe2G434400, Aqcoe2G434500, Aqcoe2G434700, Aqcoe2G434800, Aqcoe2G434900, Aqcoe2G435000, Aqcoe2G435300, Aqcoe2G435400, Aqcoe2G435500, Aqcoe2G435700, Aqcoe2G435800, Aqcoe2G436100, Aqcoe2G436200, Aqcoe2G436300, Aqcoe2G436500, Aqcoe2G436600, Aqcoe2G436700, Aqcoe2G436900, Aqcoe2G437200, Aqcoe2G437300, Aqcoe2G437600, Aqcoe2G437700,
Aqcoe2G437900, Aqcoe2G438100, Aqcoe2G438200, Aqcoe2G438300, Aqcoe2G438500, Aqcoe2G438800, Aqcoe2G438900, Aqcoe3G000300, Aqcoe3G000500, Aqcoe3G000600, Aqcoe3G000800, Aqcoe3G000900, Aqcoe3G001900, Aqcoe3G002000, Aqcoe3G002400, Aqcoe3G002700, Aqcoe3G002900, Aqcoe3G003000, Aqcoe3G003200, Aqcoe3G003300, Aqcoe3G003500, Aqcoe3G003600, Aqcoe3G003700, Aqcoe3G003900, Aqcoe3G004100,
Aqcoe3G004600, Aqcoe3G004800, Aqcoe3G004900, Aqcoe3G005600, Aqcoe3G005800, Aqcoe3G005900, Aqcoe3G006000, Aqcoe3G006200, Aqcoe3G006300, Aqcoe3G006400, Aqcoe3G006600, Aqcoe3G006800, Aqcoe3G007000, Aqcoe3G007100, Aqcoe3G007200, Aqcoe3G007300, Aqcoe3G007400, Aqcoe3G007500, Aqcoe3G007700, Aqcoe3G008000, Aqcoe3G008200, Aqcoe3G008400, Aqcoe3G008800, Aqcoe3G008900, Aqcoe3G009000
